Protein homeostasis > protein quality control > ER Quality Control (ERQC) machinery > BiP chaperone system > co-chaperone (P58/ERdj6)
Olea europaea, MapMan bin assignment (PLAZA 5.0)

Identifier: 19.1.1.2.3
Parent bin: Protein homeostasis > protein quality control > ER Quality Control (ERQC) machinery > BiP chaperone system

Genes assigned to this bin (2):
- Oeu014965.1
- Oeu059978.1
